One subsystem of EMBL GEMs Rubripirellula obstinata CECT 8602, a genome-scale metabolic model of Rubripirellula obstinata CECT 8602: 13 reactions and 17 genes.
The model file names no subsystems; reactions are grouped by the subsystem or pathway that their identifiers have in BiGG, VMH, KEGG or MetaCyc, so a group may be only a fragment of its pathway.

- Ubiquinone-8 [cytosol] + D-Glucose [periplasm] + H2O [periplasm] -> Ubiquinol-8 [cytosol] + D-Gluconate [periplasm] + H+ [periplasm]. Glucose dehydrogenase (ubiquinone-8 as acceptor) (periplasm), encoded by WP_084422963.1.
- H+ + Menaquinone 8 + NADH -> Menaquinol 8 + NAD+ in the cytosol. NADH dehydrogenase (menaquinone-8 & 0 protons), encoded by WP_084422799.1.
- H+ + NADH + Ubiquinone-8 -> NAD+ + Ubiquinol-8 in the cytosol. NADH dehydrogenase (ubiquinone-8 ), encoded by WP_084422799.1.
- H+ + NADPH + Ubiquinone-8 -> NADP+ + Ubiquinol-8 in the cytosol. NADPH Quinone Reductase (Ubiquinone-8), encoded by WP_084422482.1.
- NAD+ + NADPH -> NADH + NADP+ in the cytosol. NAD transhydrogenase (EC 1.6.1.3), encoded by WP_084422803.1 or (WP_068267121.1 and WP_068267123.1) or (WP_068267121.1 and WP_068267122.1 and WP_068267123.1).
- 5 H+ + 3 NADH + Nitrite -> 2 H2O + 3 NAD+ + Ammonium in the cytosol. Nitrite Reductase (NADH) (EC 1.7.1.4), encoded by WP_068264818.1 and WP_068265654.1.
- H+ + NADPH + Ubiquinone -> NADP+ + Ubiquinol in the cytosol. QRr, encoded by WP_068264944.1.
- FADH2 + Ubiquinone-8 -> FAD + Ubiquinol-8 in the cytosol. Succinate dehyrdogenase, encoded by WP_068261513.1 and WP_068261517.1 and WP_068261520.1.
- NADH [cytosol] + NADP+ [cytosol] + 2 H+ [extracellular space] -> 2 H+ [cytosol] + NAD+ [cytosol] + NADPH [cytosol]. NAD(P) transhydrogenase (EC 1.6.1.1), encoded by WP_068267121.1 and WP_068267123.1.
- NADH [cytosol] + NADP+ [cytosol] + 2 H+ [periplasm] -> 2 H+ [cytosol] + NAD+ [cytosol] + NADPH [cytosol]. NAD(P) transhydrogenase (periplasm) (EC 1.6.1.1), encoded by WP_068267121.1 and WP_068267123.1.
- H+ + NADPH + Oxidized thioredoxin -> NADP+ + Reduced thioredoxin in the cytosol. Thioredoxin reductase (NADPH) (EC 1.8.1.9), encoded by WP_068258275.1 or WP_068263504.1 or WP_084422714.1 or (WP_068258275.1 and WP_084422497.1) or (WP_068258275.1 and WP_084422714.1).
- 2-Demethylmenaquinone 8 + H+ + NADH -> 2-Demethylmenaquinol 8 + NAD+ in the cytosol. NADH dehydrogenase (demethylmenaquinone-8 & 0 protons), encoded by WP_084422799.1.
- 2-Demethylmenaquinol 8 [cytosol] + 2 H+ [periplasm] + Thiosulfate [periplasm] -> 2-Demethylmenaquinone 8 [cytosol] + 2 H+ [cytosol] + Hydrogen sulfide [periplasm] + Sulfite [periplasm]. Thiosulfate Dehydrogenase Demethylmenaquinol 8  periplasm, no gene assigned.

Subsystem: Oxidative Phosphorylation